Thiamine diphosphate biosynthesis in Paraglaciecola polaris LMG 21857

Class: Cofactor biosynthesis. Proteins placed by automatic annotation (unreviewed entries).

Sub-pathway: thiamine phosphate from 4-amino-2-methyl-5-diphosphomethylpyrimidine and 4-methyl-5-(2-phosphoethyl)-thiazole
Step 1 of 1: thiamine phosphate synthase (EC 2.5.1.3). Genes: GPLA_2970 (K6ZYQ7)
  2-(2-carboxy-4-methylthiazol-5-yl)ethyl phosphate + 4-amino-2-methyl-5-(diphosphooxymethyl)pyrimidine + 2 H(+) = thiamine phosphate + CO2 + diphosphate [RHEA:47848]
  2-[(2R,5Z)-2-carboxy-4-methylthiazol-5(2H)-ylidene]ethyl phosphate + 4-amino-2-methyl-5-(diphosphooxymethyl)pyrimidine + 2 H(+) = thiamine phosphate + CO2 + diphosphate [RHEA:47844]
  4-methyl-5-(2-phosphooxyethyl)-thiazole + 4-amino-2-methyl-5-(diphosphooxymethyl)pyrimidine + H(+) = thiamine phosphate + diphosphate [RHEA:22328]

Sub-pathway: thiamine diphosphate from thiamine phosphate
Step 1 of 1: thiamine-phosphate kinase (EC 2.7.4.16). Genes: thiL (GPLA_4605, K6YRY2)
  thiamine phosphate + ATP = thiamine diphosphate + ADP [RHEA:15913]

Not placed at a step:
Member: D-amino-acid oxidase (EC 1.4.3.3). Genes: thiO (GPLA_2973, K6ZCR8)
  a D-alpha-amino acid + O2 + H2O = a 2-oxocarboxylate + H2O2 + NH4(+) [RHEA:21816]
Member: thiazole synthase (EC 2.8.1.10). Genes: thiG (GPLA_2971, K6YMF6)
  [ThiS sulfur-carrier protein]-C-terminal-Gly-aminoethanethioate + 2-iminoacetate + 1-deoxy-D-xylulose 5-phosphate = [ThiS sulfur-carrier protein]-C-terminal Gly-Gly + 2-[(2R,5Z)-2-carboxy-4-methylthiazol-5(2H)-ylidene]ethyl phosphate + 2 H2O + H(+) [RHEA:26297]
